Pathway: beta-Alanine metabolism - Carnobacterium viridans
KEGG pathway cvd00410
Organism: Carnobacterium viridans (Prokaryotes > Bacteria > Bacilli > Carnobacterium)
Derived from the reference map by orthology, which does not show that the pathway is active here.
Only part of this genome's gene assignments is listed here.
Class: Metabolism > Metabolism of other amino acids

## Reactions
3-Aminopropanal => beta-Alanine. 3-Aminopropanal + NAD+ + H2O <=> beta-Alanine + NADH + H+ (R00904, EC 1.2.1.3). Catalysed by aldehyde dehydrogenase (NAD+): LHA31_09540.
4-Aminobutyraldehyde => 4-Aminobutanoate. 4-Aminobutyraldehyde + NAD+ + H2O <=> 4-Aminobutanoate + NADH + H+ (R02549, EC 1.2.1.3). Catalysed by aldehyde dehydrogenase (NAD+): LHA31_09540.
